Organism: Olea europaea
Source: MapMan bin assignment (PLAZA 5.0)

Genes assigned to this bin (1):
- Oeu058505.2

MapMan bin: DNA damage response > homologous recombination repair (HR) > single-strand annealing (SSA) pathway > protein factor (RAD51B)
Identifier: 14.3.8.1
Parent bin: DNA damage response > homologous recombination repair (HR) > single-strand annealing (SSA) pathway
